One subsystem of EMBL GEMs Azospirillum brasilense Sp 7, a genome-scale metabolic model of Azospirillum brasilense Sp 7: 14 reactions and 1 gene.
The model file names no subsystems; reactions are grouped by the subsystem or pathway that their identifiers have in BiGG, VMH, KEGG or MetaCyc, so a group may be only a fragment of its pathway.

1. DPHAPC100
   CoA + C10:0-Medium-chain length Polyhydroxyalkanoate. -> (R)-Hydroxydecanoyl-CoA + Medium-chain length Polyhydroxyalkanoate growing.  (cytosol)

2. PHAPC100
   (R)-Hydroxydecanoyl-CoA + Medium-chain length Polyhydroxyalkanoate growing. -> CoA + C10:0-Medium-chain length Polyhydroxyalkanoate.  (cytosol)
   Genes: OH82_RS05085

3. PHAPC120
   (R)-3-Hydroxydodecanoyl-CoA + Medium-chain length Polyhydroxyalkanoate growing. -> CoA + C12:0-Medium-chain length Polyhydroxyalkanoate.  (cytosol)
   Genes: OH82_RS05085

4. DPHAPC120
   CoA + C12:0-Medium-chain length Polyhydroxyalkanoate. -> (R)-3-Hydroxydodecanoyl-CoA + Medium-chain length Polyhydroxyalkanoate growing.  (cytosol)

5. PHAPC121
   (R)-Hydroxydodecanoyl-5-en-CoA + Medium-chain length Polyhydroxyalkanoate growing. -> CoA + C12:1-Medium-chain length Polyhydroxyalkanoate.  (cytosol)
   Genes: OH82_RS05085

6. DPHAPC121
   CoA + C12:1-Medium-chain length Polyhydroxyalkanoate. -> (R)-Hydroxydodecanoyl-5-en-CoA + Medium-chain length Polyhydroxyalkanoate growing.  (cytosol)

7. PHAPC140
   (R)-3-hydroxytetradecanoyl-coa + Medium-chain length Polyhydroxyalkanoate growing. -> CoA + C14:0-Medium-chain length Polyhydroxyalkanoate.  (cytosol)
   Genes: OH82_RS05085

8. DPHAPC140
   CoA + C14:0-Medium-chain length Polyhydroxyalkanoate. -> (R)-3-hydroxytetradecanoyl-coa + Medium-chain length Polyhydroxyalkanoate growing.  (cytosol)

9. PHAPC141
   (R)-3-hydroxy-cis-myristol-7-eoyl-CoA + Medium-chain length Polyhydroxyalkanoate growing. -> CoA + C14:1-Medium-chain length Polyhydroxyalkanoate.  (cytosol)
   Genes: OH82_RS05085

10. DPHAPC141
   CoA + C14:1-Medium-chain length Polyhydroxyalkanoate. -> (R)-3-hydroxy-cis-myristol-7-eoyl-CoA + Medium-chain length Polyhydroxyalkanoate growing.  (cytosol)

11. PHAPC60
   (R)-Hydroxyhexanoyl-CoA + Medium-chain length Polyhydroxyalkanoate growing. -> CoA + C6:0-Medium-chain length Polyhydroxyalkanoate  (cytosol)
   Genes: OH82_RS05085

12. DPHAPC60
   CoA + C6:0-Medium-chain length Polyhydroxyalkanoate -> (R)-Hydroxyhexanoyl-CoA + Medium-chain length Polyhydroxyalkanoate growing.  (cytosol)

13. PHAPC80
   (R)-Hydroxyoctanoyl-CoA + Medium-chain length Polyhydroxyalkanoate growing. -> CoA + C8:0-Medium-chain length Polyhydroxyalkanoate.  (cytosol)
   Genes: OH82_RS05085

14. DPHAPC80
   CoA + C8:0-Medium-chain length Polyhydroxyalkanoate. -> (R)-Hydroxyoctanoyl-CoA + Medium-chain length Polyhydroxyalkanoate growing.  (cytosol)

Subsystem: PHAs Metabolism